Coenzyme metabolism > tetrapyrrol biosynthesis
Micromonas commoda, MapMan bin assignment (PLAZA 5.0)

Identifier: 7.12
Parent bin: Coenzyme metabolism
Child terms with annotated genes: Coenzyme metabolism > tetrapyrrol biosynthesis > 5-aminolevulinic acid formation (6); Coenzyme metabolism > tetrapyrrol biosynthesis > uroporphyrinogen III formation (3); Coenzyme metabolism > tetrapyrrol biosynthesis > siroheme biosynthesis (3); Coenzyme metabolism > tetrapyrrol biosynthesis > protoporphyrin IX formation (7); Coenzyme metabolism > tetrapyrrol biosynthesis > heme biosynthesis and modification (2)

Coenzyme metabolism > tetrapyrrol biosynthesis > 5-aminolevulinic acid formation (6):
MCO11G616, MCO04G178, MCO13G019, MCO02G453, MCO14G328, MCO11G340

Coenzyme metabolism > tetrapyrrol biosynthesis > uroporphyrinogen III formation (3):
MCO01G126, MCO01G747, MCO15G161

Coenzyme metabolism > tetrapyrrol biosynthesis > siroheme biosynthesis (3):
MCO12G109, MCO08G118, MCO11G851

Coenzyme metabolism > tetrapyrrol biosynthesis > protoporphyrin IX formation (7):
MCO01G107, MCO01G408, MCO01G506, MCO04G531, MCO07G306, MCO09G037, MCO14G379

Coenzyme metabolism > tetrapyrrol biosynthesis > heme biosynthesis and modification (2):
- MCO02G230
- MCO09G164
